A KEGG organism pathway
Organism: Methanocella conradii (Prokaryotes > Archaea > Methanobacteriota > Methanocella)
The steps and any description are KEGG's general ones. This genome's genes are matched to them by orthology.

## Reaction sequence 1
Step 1: L-Glutamine => Carbamoyl phosphate. 2 ATP + L-Glutamine + HCO3- + H2O <=> 2 ADP + Orthophosphate + L-Glutamate + Carbamoyl phosphate (R00575, EC 6.3.5.5). Catalysed by carbamoyl-phosphate synthase large subunit: carB (Mtc_2496); carbamoyl-phosphate synthase small subunit: carA (Mtc_2497).
Step 2: Carbamoyl phosphate => N-Carbamoyl-L-aspartate. Carbamoyl phosphate + L-Aspartate <=> Orthophosphate + N-Carbamoyl-L-aspartate (R01397, EC 2.1.3.2). Catalysed by aspartate carbamoyltransferase catalytic subunit: pyrB (Mtc_0454); aspartate carbamoyltransferase regulatory subunit: pyrI (Mtc_0455).
Step 3: N-Carbamoyl-L-aspartate <=> (S)-Dihydroorotate. (S)-Dihydroorotate + H2O <=> N-Carbamoyl-L-aspartate (R01993, EC 3.5.2.3). Catalysed by dihydroorotase: pyrC (Mtc_0510).
Step 4: (S)-Dihydroorotate <=> Orotate. (S)-Dihydroorotate + NAD+ <=> Orotate + H+ + NADH (R01869, EC 1.3.1.14). Catalysed by dihydroorotate dehydrogenase electron transfer subunit: pyrK (Mtc_1013); dihydroorotate dehydrogenase (NAD+) catalytic subunit: pyrD (Mtc_1012).
Step 5: Orotate + 5-Phospho-alpha-D-ribose 1-diphosphate <=> Orotidine 5'-phosphate. Orotidine 5'-phosphate + Diphosphate <=> Orotate + 5-Phospho-alpha-D-ribose 1-diphosphate (R01870, EC 2.4.2.10). Catalysed by orotate phosphoribosyltransferase: pyrE-1 (Mtc_0823).
Step 6: Orotidine 5'-phosphate => UMP. Orotidine 5'-phosphate <=> UMP + CO2 (R00965, EC 4.1.1.23). Catalysed by orotidine-5'-phosphate decarboxylase: pyrF (Mtc_1732).

## Reaction sequence 2
Step 1: UMP <=> UDP. ATP + UMP <=> ADP + UDP (R00158, EC 2.7.4.22). Catalysed by uridylate kinase: pyrH (Mtc_2407).
Step 2: UDP <=> UTP. ATP + UDP <=> ADP + UTP (R00156, EC 2.7.4.6). Catalysed by nucleoside-diphosphate kinase: ndk (Mtc_1913).
Step 3: UTP => CTP. ATP + UTP + Ammonia <=> ADP + Orthophosphate + CTP (R00571, EC 6.3.4.2). Catalysed by CTP synthase: pyrG (Mtc_0888). Alternatively: ATP + UTP + L-Glutamine + H2O <=> ADP + Orthophosphate + CTP + L-Glutamate (R00573, EC 6.3.4.2). Catalysed by CTP synthase: pyrG.
Step 4: CTP <=> CDP. ATP + CDP <=> ADP + CTP (R00570, EC 2.7.4.6). Catalysed by nucleoside-diphosphate kinase: ndk.

## Reaction sequence 3
Step 1: UDP => dUDP. dUDP + Thioredoxin disulfide + H2O <=> Thioredoxin + UDP (R02018, EC 1.17.4.1). Catalysed by ribonucleoside-diphosphate reductase alpha chain: Mtc_0756.
Step 2: dUDP <=> dUTP. ATP + dUDP <=> ADP + dUTP (R02331, EC 2.7.4.6). Catalysed by nucleoside-diphosphate kinase: ndk.
Step 3: dUTP => dUMP. dUTP + H2O <=> dUMP + Diphosphate (R02100, EC 3.6.1.23). Catalysed by dUTP diphosphatase: Mtc_2368.
Step 4: dUMP => dTMP. dUMP + 5,10-Methylenetetrahydrofolate <=> Dihydrofolate + dTMP (R02101, EC 2.1.1.45). Catalysed by thymidylate synthase: thyA (Mtc_2038).
Step 5: dTMP => dTDP. ATP + dTMP <=> ADP + dTDP (R02094, EC 2.7.4.9). Catalysed by dTMP kinase: tmk (Mtc_0889).
Step 6: dTDP <=> dTTP. ATP + dTDP <=> ADP + dTTP (R02093, EC 2.7.4.6). Catalysed by nucleoside-diphosphate kinase: ndk.

## Reaction sequence 4
Step 1: ADP => dADP. dADP + Thioredoxin disulfide + H2O <=> Thioredoxin + ADP (R02017, EC 1.17.4.1). Catalysed by ribonucleoside-diphosphate reductase alpha chain: Mtc_0756.
Step 2: dADP => dATP. ATP + dADP <=> ADP + dATP (R01137, EC 2.7.4.6). Catalysed by nucleoside-diphosphate kinase: ndk.
Step 3: New starting compound: GDP => dGDP. dGDP + Thioredoxin disulfide + H2O <=> GDP + Thioredoxin (R02019, EC 1.17.4.1). Catalysed by ribonucleoside-diphosphate reductase alpha chain: Mtc_0756.
Step 4: dGDP => dGTP. ATP + dGDP <=> ADP + dGTP (R01857, EC 2.7.4.6). Catalysed by nucleoside-diphosphate kinase: ndk.
Step 5: New starting compound: CDP => dCDP. dCDP + Thioredoxin disulfide + H2O <=> Thioredoxin + CDP (R02024, EC 1.17.4.1). Catalysed by ribonucleoside-diphosphate reductase alpha chain: Mtc_0756.
Step 6: dCDP <=> dCTP. ATP + dCDP <=> ADP + dCTP (R02326, EC 2.7.4.6). Catalysed by nucleoside-diphosphate kinase: ndk.
Step 7: New starting compound: UDP => dUDP. Reaction R02018 (Mtc_0756), as in step 1 of reaction sequence 3.
Step 8: dUDP <=> dUTP. Reaction R02331 (ndk), as in step 2 of reaction sequence 3.

## Further reactions
  UMP => Uridine. UMP + H2O <=> Uridine + Orthophosphate (R00963, EC 3.1.3.5). Catalysed by 5'/3'-nucleotidase: surE (Mtc_1027).
  UMP => Uracil. UMP + Orthophosphate <=> Uracil + D-Ribose 1,5-bisphosphate (R10838, EC 2.4.2.57). Catalysed by AMP phosphorylase: deoA (Mtc_0258).
  dUMP => dUDP. ATP + dUMP <=> ADP + dUDP (R02098, EC 2.7.4.9). Catalysed by dTMP kinase: tmk.
  dUMP => Deoxyuridine. dUMP + H2O <=> Deoxyuridine + Orthophosphate (R02102, EC 3.1.3.5). Catalysed by 5'/3'-nucleotidase: surE.
  dTMP => Thymidine. dTMP + H2O <=> Thymidine + Orthophosphate (R01569, EC 3.1.3.5). Catalysed by 5'/3'-nucleotidase: surE.
  UTP => dUTP. UTP + Formate <=> dUTP + CO2 + H2O (R11635, EC 1.1.98.6). Catalysed by ribonucleoside-triphosphate reductase (formate): nrdD (Mtc_0787).
  CMP => Cytidine. CMP + H2O <=> Cytidine + Orthophosphate (R00511, EC 3.1.3.5). Catalysed by 5'/3'-nucleotidase: surE.
  CMP <=> CDP. ATP + CMP <=> ADP + CDP (R00512, EC 2.7.4.25). Catalysed by CMP/dCMP kinase: cmk (Mtc_1349).
  CMP => Cytosine. CMP + Orthophosphate <=> Cytosine + D-Ribose 1,5-bisphosphate (R10837, EC 2.4.2.57). Catalysed by AMP phosphorylase: deoA.
  dCMP => dUMP. dCMP + H2O <=> dUMP + Ammonia (R01663, EC 3.5.4.12). Catalysed by dCMP deaminase: Mtc_0597.
  dCMP => Deoxycytidine. dCMP + H2O <=> Deoxycytidine + Orthophosphate (R01664, EC 3.1.3.5). Catalysed by 5'/3'-nucleotidase: surE.
  dCMP <=> dCDP. ATP + dCMP <=> ADP + dCDP (R01665, EC 2.7.4.25). Catalysed by CMP/dCMP kinase: cmk.
  2'-Deoxy-5-hydroxymethylcytidine-5'-diphosphate => 2'-Deoxy-5-hydroxymethylcytidine-5'-triphosphate. 2'-Deoxy-5-hydroxymethylcytidine-5'-diphosphate + ATP <=> 2'-Deoxy-5-hydroxymethylcytidine-5'-triphosphate + ADP (R00139, EC 2.7.4.6). Catalysed by nucleoside-diphosphate kinase: ndk.
  CTP => dCTP. CTP + Formate <=> dCTP + CO2 + H2O (R11636, EC 1.1.98.6). Catalysed by ribonucleoside-triphosphate reductase (formate): nrdD.
  3'-UMP => Uridine. 3'-UMP + H2O <=> Uridine + Orthophosphate (R01877, EC 3.1.3.6). Catalysed by 5'/3'-nucleotidase: surE.
  3'-CMP => Cytidine. 3'-CMP + H2O <=> Cytidine + Orthophosphate (R02370, EC 3.1.3.6). Catalysed by 5'/3'-nucleotidase: surE.

The pathway described above: Pyrimidine metabolism - Methanocella conradii
KEGG pathway mez00240
Class: Metabolism > Nucleotide metabolism

## Modules complete in this genome
  De novo pyrimidine biosynthesis, glutamine (+ PRPP) => UMP (M00051)
  Pyrimidine ribonucleotide biosynthesis, UMP => UDP/UTP,CDP/CTP (M00052)
